EMBL GEMs Desulfotomaculum geothermicum DSM 3669: genome-scale metabolic model of Desulfotomaculum geothermicum DSM 3669
Built automatically with CarveMe from the RefSeq genome (Machado et al. 2018, PMID 30192979).

The model has 1343 reactions, 1003 metabolites and 687 genes. Metabolites by compartment: cytosol 738, periplasm 142, extracellular space 123.
The model file names no subsystems; reactions are grouped by the subsystem or pathway that their identifiers have in BiGG, VMH, KEGG or MetaCyc, so a group may be only a fragment of its pathway.

Subsystems (reactions, genes):
- Exchange and demand reactions: 125, 0
- Glycerophospholipid metabolism: 111, 13
- Cell Envelope Biosynthesis: 106, 53
- Cofactor and Prosthetic Group Biosynthesis: 101, 80
- Nucleotide Salvage Pathway: 86, 47
- Alternate Carbon Metabolism: 77, 70
- Transport, Inner Membrane: 68, 32
- Transport, Outer Membrane Porin: 55, 1
- Membrane Lipid Metabolism: 51, 29
- Transport: 48, 41
- Arginine and proline metabolism: 30, 26
- Inorganic Ion Transport and Metabolism: 30, 14
- Transport, extracellular: 29, 17
- Reactions with no subsystem: 29, 28
- Tyrosine, Tryptophan, and Phenylalanine Metabolism: 23, 35
- Purine and Pyrimidine Biosynthesis: 22, 24
- Glycolysis / Gluconeogenesis: 18, 19
- Valine, leucine, and isoleucine metabolism: 17, 14
- Threonine and Lysine Metabolism: 14, 16
- Murein Biosynthesis: 13, 6
- Cysteine Metabolism: 13, 14
- Murein Recycling: 12, 8
- Folate Metabolism: 11, 8
- Oxidative Phosphorylation: 11, 9
- Amino Acid Metabolism: 10, 8
- Vitamins and Cofactor Biosynthesis: 10, 9
- Methionine Metabolism: 10, 10
- Histidine metabolism: 10, 12
- Pentose phosphate pathway: 10, 8
- Pyruvate metabolism: 9, 13
- Transport, Outer Membrane: 8, 1
- Alanine and Aspartate Metabolism: 8, 11
- Energy Metabolism: 8, 13
- Central Metabolism: 8, 11
- Lipids: 7, 8
- Amino acids and related molecules: 7, 6
- Citric Acid Cycle: 6, 11
- Lysine metabolism: 6, 4
- Glycine and Serine Metabolism: 6, 7
- Pyrimidine metabolism: 5, 4
- Glutamate metabolism: 5, 10
- Anaplerotic Reactions: 5, 3
- NAD Metabolism: 5, 4
- Nucleotide Metabolism: 4, 4
- Methylglyoxal Metabolism: 4, 5
- Valine, leucine and isoleucine degradation: 4, 5
- Nitrogen metabolism: 4, 3
- Fatty Acid Degradation: 3, 7
- Riboflavin metabolism: 3, 2
- Purine metabolism: 3, 1
- Folate biosynthesis: 3, 3
- Fatty acid activation: 3, 3
- Glycine, serine, alanine, and threonine metabolism: 3, 3
- Fatty acid synthesis: 3, 2
- Butanoate metabolism: 2, 1
- Propanoate metabolism: 2, 4
- Nucleotides: 2, 2
- Tryptophan metabolism: 2, 2
- Aromatic Compounds Degradation, B Ketoadipate pathway: 2, 0
- Aromatic Compounds Degradation, Toluene Pathway: 2, 1
- Membrane bioenergetics: 2, 2
- Polyprenyl Metabolism: 2, 1
- Fructose and mannose metabolism: 2, 3
- Wood Ljungadhl Pathway: 2, 4
- TCA cycle: 2, 7
- Galactose metabolism: 2, 0
- Glyoxylate Metabolism: 2, 1
- Biomass and maintenance functions: 2, 4
- Sulfur metabolism: 2, 0
- 1 2 Propanediol Catabolism: 1, 0
- Benzoate degradation: 1, 2
- Aminosugars metabolism: 1, 1
- Pyruvate Met: 1, 1
- Thiamine metabolism: 1, 1
- IMP Biosynthesis: 1, 1
- Stickland Reaction: 1, 1
- Ubiquinone Biosynthesis: 1, 1
- Carbohydrates and related molecules: 1, 1
- Alternate Carbon and Nitrogen source, Amines and Polyamines Metabolism: 1, 0
- Other function: 1, 1
- Methane metabolism: 1, 2
- Putative Transporters: 1, 1
- Glyoxylate and dicarboxylate metabolism: 1, 2
- Nitrite metabolism: 1, 1
- Tyrosine metabolism: 1, 1
- Terpenoid backbone biosynthesis: 1, 1
- Citrate cycle (TCA cycle): 1, 1
- Fatty acid elongation: 1, 2
- Nicotinate and nicotinamide metabolism: 1, 1
- Respiratory chain: 1, 0
- Other: 1, 0
- Nitrate Reduction Pathway: 1, 0
- Fatty Acid Metabolism: 1, 0
- Nucleotides and nucleic acids: 1, 1
- Raffinose Metabolism: 1, 1
- Alanine, aspartate and glutamate metabolism: 1, 1
- SUCC transport: 1, 1
- Photosynthesis: 1, 2
- SUC transport: 1, 0
- Lipopolysaccharide biosynthesis: 1, 1
- Cofactor and Prosthetic Group Metabolism: 1, 0
- Aminosugar metabolism: 1, 3

Biomass reaction Biomass reaction: 0.000215957 10-Formyltetrahydrofolate + 0.497466 L-Alanine + 0.000215957 S-Adenosyl-L-methionine + 0.286451 L-Arginine + 0.233442 L-Asparagine + 0.233442 L-Aspartate + 52.4155 ATP + 0.00504062 Calcium + 0.00504062 Chloride + 0.000557809 Coenzyme A + 9.68419e-05 Co2+ + 0.129292 CTP + 0.000686609 Cu2+ + 0.0886878 L-Cysteine + 0.0253397 DATP + 0.0261638 DCTP + 0.0261638 DGTP + 0.0253397 DTTP + 0.000215957 Flavin adenine dinucleotide oxidized + 0.00650293 Fe2+ + 0.00756142 Fe3+ + 0.254849 L-Glutamine + 0.254849 L-Glutamate + 0.59329 Glycine + 0.208303 GTP + 47.0666 H2O + 0.0917461 L-Histidine + 0.281354 L-Isoleucine + 0.189029 Potassium + 0.436303 L-Leucine + 0.332324 L-Lysine + 0.148832 L-Methionine + 0.00840103 Magnesium + 0.000215957 5,10-Methylenetetrahydrofolate + 0.000669178 Mn2+ + 9.68419e-05 Menaquinol 8 + 0.00177318 Nicotinamide adenine dinucleotide + 0.000432883 Nicotinamide adenine dinucleotide phosphate + 0.179414 L-Phenylalanine + 0.214074 L-Proline + 0.000215957 Pyridoxal 5'-phosphate + 0.000215957 Riboflavin + 0.208977 L-Serine + 0.004201 Sulfate + 0.000215957 5,6,7,8-Tetrahydrofolate + 0.000215957 Thiamine diphosphate + 0.245675 L-Threonine + 0.0550478 L-Tryptophan + 0.133541 L-Tyrosine + 0.0968419 Undecaprenyl-diphospho-N-acetylmuramoyl-(N-acetylglucosamine)-L-ala-D-glu-meso-2,6-diaminopimeloyl-D-ala-D-ala + 0.139553 UTP + 0.409798 L-Valine + 0.000330231 Zinc => 52.2462 ADP + 52.2462 H+ + 52.242 Phosphate + 0.749462 Diphosphate